Organism: Histidinibacterium lentulum. Proteins placed by automatic annotation (unreviewed entries).

Sub-pathway: xanthine from guanine
Step 1 of 1: guanine deaminase (EC 3.5.4.3). Genes: guaD (EAT49_12850, A0A3N2QY98)
  guanine + H2O + H(+) = xanthine + NH4(+) [RHEA:14665]

Pathway: guanine degradation (purine metabolism) in Histidinibacterium lentulum.
